FMN biosynthesis in Rhodanobacter lindaniclasticus

Class: Cofactor biosynthesis. Proteins placed by automatic annotation (unreviewed entries).

Sub-pathway: FMN from riboflavin (ATP route)
Step 1 of 1: riboflavin kinase (EC 2.7.1.26); FAD synthase (EC 2.7.7.2). Genes: B1991_13095 (A0A4S3KD83)
  riboflavin + ATP = FMN + ADP + H(+) [RHEA:14357]
  FMN + ATP + H(+) = FAD + diphosphate [RHEA:17237]
